Selenocysteinyl-tRNA(Sec) biosynthesis in Drosophila virilis

Class: Aminoacyl-tRNA biosynthesis. Proteins placed by automatic annotation (unreviewed entries).

Sub-pathway: selenocysteinyl-tRNA(Sec) from L-seryl-tRNA(Sec) (archaeal/eukaryal route)
Step 2 of 2: O-phospho-L-seryl-tRNA(Sec):L-selenocysteinyl-tRNA synthase (EC 2.9.1.2). Genes: Dvir\GJ11041 (Dvir_GJ11041, B4M514)
  O-phospho-L-seryl-tRNA(Sec) + selenophosphate + H2O = L-selenocysteinyl-tRNA(Sec) + 2 phosphate [RHEA:25041]
